AGORA2 Coprococcus eutactus ERR1204040: Exchange/demand reaction
Organism: Coprococcus eutactus ERR1204040
127 reactions and 113 genes.

1. Demand for ATP, Cytosolic (DM_atp_c_)
   ATP + H2O → ADP + H+ + phosphate  (cytosol)

2. DNA replication (dreplication)
   → DNA replication  (cytosol)
   Genes: ERR1204040.contigs.RAST.CDS.2551 and ERR1204040.contigs.RAST.CDS.669 and unknown gene and (ERR1204040.contigs.RAST.CDS.2355 or ERR1204040.contigs.RAST.CDS.1909) and (ERR1204040.contigs.RAST.CDS.1504 or ERR1204040.contigs.RAST.CDS.1469) and (ERR1204040.contigs.RAST.CDS.646 or ERR1204040.contigs.RAST.CDS.1471) and unknown gene and ERR1204040.contigs.RAST.CDS.2000 and ERR1204040.contigs.RAST.CDS.1913 and ERR1204040.contigs.RAST.CDS.2513 and ERR1204040.contigs.RAST.CDS.855 and (ERR1204040.contigs.RAST.CDS.727 or ERR1204040.contigs.RAST.CDS.1783) and (ERR1204040.contigs.RAST.CDS.1910 or ERR1204040.contigs.RAST.CDS.2354) and (ERR1204040.contigs.RAST.CDS.2904 or ERR1204040.contigs.RAST.CDS.487) and ERR1204040.contigs.RAST.CDS.1077 and unknown gene and (ERR1204040.contigs.RAST.CDS.2789 or ERR1204040.contigs.RAST.CDS.1795 or ERR1204040.contigs.RAST.CDS.501 or ERR1204040.contigs.RAST.CDS.185) and ERR1204040.contigs.RAST.CDS.2552 and ERR1204040.contigs.RAST.CDS.1338 and ERR1204040.contigs.RAST.CDS.1091 and unknown gene and ERR1204040.contigs.RAST.CDS.2113 and ERR1204040.contigs.RAST.CDS.1915

3. Protein biosynthesis (pbiosynthesis)
   → Protein biosynthesis  (cytosol)
   Genes: ERR1204040.contigs.RAST.CDS.509 and ERR1204040.contigs.RAST.CDS.1202 and ERR1204040.contigs.RAST.CDS.1389 and ERR1204040.contigs.RAST.CDS.667 and ERR1204040.contigs.RAST.CDS.2454 and ERR1204040.contigs.RAST.CDS.2084 and ERR1204040.contigs.RAST.CDS.2501 and unknown gene and ERR1204040.contigs.RAST.CDS.1203 and ERR1204040.contigs.RAST.CDS.1505 and ERR1204040.contigs.RAST.CDS.1747 and ERR1204040.contigs.RAST.CDS.1210 and ERR1204040.contigs.RAST.CDS.1081 and unknown gene and ERR1204040.contigs.RAST.CDS.1405 and ERR1204040.contigs.RAST.CDS.1208 and ERR1204040.contigs.RAST.CDS.1873 and ERR1204040.contigs.RAST.CDS.2711 and ERR1204040.contigs.RAST.CDS.2310 and (ERR1204040.contigs.RAST.CDS.2047 or ERR1204040.contigs.RAST.CDS.1761) and ERR1204040.contigs.RAST.CDS.1197 and ERR1204040.contigs.RAST.CDS.1218 and ERR1204040.contigs.RAST.CDS.1211 and ERR1204040.contigs.RAST.CDS.2516 and ERR1204040.contigs.RAST.CDS.443 and ERR1204040.contigs.RAST.CDS.1926 and ERR1204040.contigs.RAST.CDS.1916 and ERR1204040.contigs.RAST.CDS.1217 and ERR1204040.contigs.RAST.CDS.2150 and ERR1204040.contigs.RAST.CDS.1206 and ERR1204040.contigs.RAST.CDS.513 and ERR1204040.contigs.RAST.CDS.508 and ERR1204040.contigs.RAST.CDS.2384 and ERR1204040.contigs.RAST.CDS.1227 and ERR1204040.contigs.RAST.CDS.603 and ERR1204040.contigs.RAST.CDS.1219 and ERR1204040.contigs.RAST.CDS.1200 and ERR1204040.contigs.RAST.CDS.2455 and (ERR1204040.contigs.RAST.CDS.1095 or ERR1204040.contigs.RAST.CDS.239 or ERR1204040.contigs.RAST.CDS.238) and ERR1204040.contigs.RAST.CDS.2402 and ERR1204040.contigs.RAST.CDS.1696 and ERR1204040.contigs.RAST.CDS.1207 and ERR1204040.contigs.RAST.CDS.1212 and ERR1204040.contigs.RAST.CDS.515 and ERR1204040.contigs.RAST.CDS.1222 and ERR1204040.contigs.RAST.CDS.586 and ERR1204040.contigs.RAST.CDS.1196 and ERR1204040.contigs.RAST.CDS.1228 and ERR1204040.contigs.RAST.CDS.1388 and ERR1204040.contigs.RAST.CDS.1126 and ERR1204040.contigs.RAST.CDS.2565 and ERR1204040.contigs.RAST.CDS.1198 and ERR1204040.contigs.RAST.CDS.1503 and ERR1204040.contigs.RAST.CDS.1404 and ERR1204040.contigs.RAST.CDS.2503 and ERR1204040.contigs.RAST.CDS.1205 and ERR1204040.contigs.RAST.CDS.1735 and ERR1204040.contigs.RAST.CDS.1195 and ERR1204040.contigs.RAST.CDS.1684 and ERR1204040.contigs.RAST.CDS.861 and ERR1204040.contigs.RAST.CDS.1337 and ERR1204040.contigs.RAST.CDS.1204 and ERR1204040.contigs.RAST.CDS.1194 and ERR1204040.contigs.RAST.CDS.1199 and ERR1204040.contigs.RAST.CDS.1930 and unknown gene and ERR1204040.contigs.RAST.CDS.2347 and ERR1204040.contigs.RAST.CDS.1209 and ERR1204040.contigs.RAST.CDS.439 and ERR1204040.contigs.RAST.CDS.2698 and unknown gene and ERR1204040.contigs.RAST.CDS.1201 and ERR1204040.contigs.RAST.CDS.1406 and ERR1204040.contigs.RAST.CDS.1220 and ERR1204040.contigs.RAST.CDS.1192 and ERR1204040.contigs.RAST.CDS.1697 and ERR1204040.contigs.RAST.CDS.1193

4. RNA transcription (rtranscription)
   → RNA transcription  (cytosol)
   Genes: ERR1204040.contigs.RAST.CDS.2514 and unknown gene and ERR1204040.contigs.RAST.CDS.1917 and ERR1204040.contigs.RAST.CDS.511 and ERR1204040.contigs.RAST.CDS.1892 and ERR1204040.contigs.RAST.CDS.2350 and ERR1204040.contigs.RAST.CDS.512 and unknown genes and ERR1204040.contigs.RAST.CDS.2324 and ERR1204040.contigs.RAST.CDS.1221 and ERR1204040.contigs.RAST.CDS.1794

Boundary reactions, cytosol, leaves the system: 4-Hydroxy-benzyl alcohol; 5-deoxyribose; Hydroquinone; Biotin.

Boundary reactions, cytosol, both ways: 4,5-dihydroxy-2,3-pentanedione; Produced biomass; Peptidoglycan polymer (n-1 subunits).

Boundary reactions, extracellular space, both ways: meso-2,6-Diaminoheptanedioate; Acetate; N-acetyl-D-glucosamine; Adenosylcobalamin; L-alanine; L-alanyl-L-aspartate; L-alanyl-L-glutamine; L-alanyl-L-glutamate; L-alanylglycine; L-alanyl-L-histidine; L-alanyl-L-leucine; L-alanyl-L-threonine; L-arabinose; Arabinotriose; Arbutin; beta-glucans; Biotin; Butyrate; calcium(2+); Cob(I)alamin; Cob(II)alamin; Cadmium; cellobiose; L-cysteinylglycine; Chloride; Carbon dioxide; Co2+; chromate; Cu2+; 2-deoxy-D-ribose; Fe2+; Fe3+; Folate; Formate; D-Fructose; D-Galactose; Galactan (ECMDB21653); Carob galactomannan; galactitol; D-Glucosamine; D-glucose; Konjac glucomannan; L-glutamate; Glycyl-L-asparagine; Glycyl-L-aspartate; Gly-Cys; Glycyl-L-glutamine; Glycyl-L-glutamate; Glycylleucine; Glycyl-L-methionine; Glycylphenylalanine; Glycylproline; Glycyl-L-tyrosine; proton; Hydrogen; Water; Hg2+; Hypoxanthine; L-isoleucine; potassium; Kestose (2 fru, 1 glc inulin-type fructo-oligosaccharide); Kestopentaose (4 fru, 1 glc inulin-type fructo-oligosaccharide); Kestotetraose (3 fru, 1 glc inulin-type fructo-oligosaccharide); D-lactate; Lactose; L-leucine; Lichenin from Icelandic moss; Laminaribiose; laminarin (n=30 repeat units, beta -1,3 glc); Maltose; Maltohexaose; maltotriose; D-Mannose; mannotriose (beta-1,4); Melibiose; L-methionine; L-methionyl-L-alanine; magnesium; Mn2+; D-Mannitol; Menaquinone 7; Sodium; Ammonium; NMN; O2; octadecanoate (n-C18:0); Lead; L-phenylalanine; Protoheme; hydrogenphosphate; (R)-Pantothenate; Propionate; Diphosphate; L-proline; Putrescine; pullulan (n=1200 repeat units, alpha-1,4 and alph-1,6 bounds); Raffinose; D-ribose; Salicin; D-glucitol; sulfate; Spermidine; starch, structure 1 (1,6-{7[1,4-Glc], 4[1,4-Glc]}); starch, structure 2 (1,6-{2[1,4-Glc], [1,4-Glc]}); Stachyose; Succinate; Sucrose; L-threonine; Trehalose; thiosulfate(2-); L-tyrosine; uracil; L-valine; Xanthine; aldehydo-D-xylose; Zinc.

Genes: ERR1204040.contigs.RAST.CDS.2551, ERR1204040.contigs.RAST.CDS.669, ERR1204040.contigs.RAST.CDS.2355, ERR1204040.contigs.RAST.CDS.1909, ERR1204040.contigs.RAST.CDS.1504, ERR1204040.contigs.RAST.CDS.1469, ERR1204040.contigs.RAST.CDS.646, ERR1204040.contigs.RAST.CDS.1471, ERR1204040.contigs.RAST.CDS.2000, ERR1204040.contigs.RAST.CDS.1913, ERR1204040.contigs.RAST.CDS.2513, ERR1204040.contigs.RAST.CDS.855, ERR1204040.contigs.RAST.CDS.727, ERR1204040.contigs.RAST.CDS.1783, ERR1204040.contigs.RAST.CDS.1910, ERR1204040.contigs.RAST.CDS.2354, ERR1204040.contigs.RAST.CDS.2904, ERR1204040.contigs.RAST.CDS.487, ERR1204040.contigs.RAST.CDS.1077, ERR1204040.contigs.RAST.CDS.2789, ERR1204040.contigs.RAST.CDS.1795, ERR1204040.contigs.RAST.CDS.501, ERR1204040.contigs.RAST.CDS.185, ERR1204040.contigs.RAST.CDS.2552, ERR1204040.contigs.RAST.CDS.1338, ERR1204040.contigs.RAST.CDS.1091, ERR1204040.contigs.RAST.CDS.2113, ERR1204040.contigs.RAST.CDS.1915, ERR1204040.contigs.RAST.CDS.509, ERR1204040.contigs.RAST.CDS.1202, ERR1204040.contigs.RAST.CDS.1389, ERR1204040.contigs.RAST.CDS.667, ERR1204040.contigs.RAST.CDS.2454, ERR1204040.contigs.RAST.CDS.2084, ERR1204040.contigs.RAST.CDS.2501, ERR1204040.contigs.RAST.CDS.1203, ERR1204040.contigs.RAST.CDS.1505, ERR1204040.contigs.RAST.CDS.1747, ERR1204040.contigs.RAST.CDS.1210, ERR1204040.contigs.RAST.CDS.1081, ERR1204040.contigs.RAST.CDS.1405, ERR1204040.contigs.RAST.CDS.1208, ERR1204040.contigs.RAST.CDS.1873, ERR1204040.contigs.RAST.CDS.2711, ERR1204040.contigs.RAST.CDS.2310, ERR1204040.contigs.RAST.CDS.2047, ERR1204040.contigs.RAST.CDS.1761, ERR1204040.contigs.RAST.CDS.1197, ERR1204040.contigs.RAST.CDS.1218, ERR1204040.contigs.RAST.CDS.1211, ERR1204040.contigs.RAST.CDS.2516, ERR1204040.contigs.RAST.CDS.443, ERR1204040.contigs.RAST.CDS.1926, ERR1204040.contigs.RAST.CDS.1916, ERR1204040.contigs.RAST.CDS.1217, ERR1204040.contigs.RAST.CDS.2150, ERR1204040.contigs.RAST.CDS.1206, ERR1204040.contigs.RAST.CDS.513, ERR1204040.contigs.RAST.CDS.508, ERR1204040.contigs.RAST.CDS.2384, ERR1204040.contigs.RAST.CDS.1227, ERR1204040.contigs.RAST.CDS.603, ERR1204040.contigs.RAST.CDS.1219, ERR1204040.contigs.RAST.CDS.1200, ERR1204040.contigs.RAST.CDS.2455, ERR1204040.contigs.RAST.CDS.1095, ERR1204040.contigs.RAST.CDS.239, ERR1204040.contigs.RAST.CDS.238, ERR1204040.contigs.RAST.CDS.2402, ERR1204040.contigs.RAST.CDS.1696, ERR1204040.contigs.RAST.CDS.1207, ERR1204040.contigs.RAST.CDS.1212, ERR1204040.contigs.RAST.CDS.515, ERR1204040.contigs.RAST.CDS.1222, ERR1204040.contigs.RAST.CDS.586, ERR1204040.contigs.RAST.CDS.1196, ERR1204040.contigs.RAST.CDS.1228, ERR1204040.contigs.RAST.CDS.1388, ERR1204040.contigs.RAST.CDS.1126, ERR1204040.contigs.RAST.CDS.2565, ERR1204040.contigs.RAST.CDS.1198, ERR1204040.contigs.RAST.CDS.1503, ERR1204040.contigs.RAST.CDS.1404, ERR1204040.contigs.RAST.CDS.2503, ERR1204040.contigs.RAST.CDS.1205, ERR1204040.contigs.RAST.CDS.1735, ERR1204040.contigs.RAST.CDS.1195, ERR1204040.contigs.RAST.CDS.1684, ERR1204040.contigs.RAST.CDS.861, ERR1204040.contigs.RAST.CDS.1337, ERR1204040.contigs.RAST.CDS.1204, ERR1204040.contigs.RAST.CDS.1194, ERR1204040.contigs.RAST.CDS.1199, ERR1204040.contigs.RAST.CDS.1930, ERR1204040.contigs.RAST.CDS.2347, ERR1204040.contigs.RAST.CDS.1209, ERR1204040.contigs.RAST.CDS.439, ERR1204040.contigs.RAST.CDS.2698, ERR1204040.contigs.RAST.CDS.1201, ERR1204040.contigs.RAST.CDS.1406, ERR1204040.contigs.RAST.CDS.1220, ERR1204040.contigs.RAST.CDS.1192, ERR1204040.contigs.RAST.CDS.1697, ERR1204040.contigs.RAST.CDS.1193, ERR1204040.contigs.RAST.CDS.2514, ERR1204040.contigs.RAST.CDS.1917, ERR1204040.contigs.RAST.CDS.511, ERR1204040.contigs.RAST.CDS.1892, ERR1204040.contigs.RAST.CDS.2350, ERR1204040.contigs.RAST.CDS.512, ERR1204040.contigs.RAST.CDS.2324, ERR1204040.contigs.RAST.CDS.1221, ERR1204040.contigs.RAST.CDS.1794